Organism: Shewanella piezotolerans WP3. Proteins placed by automatic annotation (unreviewed entries).

Sub-pathway: ppGpp from GDP
Step 1 of 1: guanosine-3',5'-bis(diphosphate) 3'-diphosphatase (EC 3.1.7.2). Genes: swp_0319 (B8CHM8)
  guanosine 3',5'-bis(diphosphate) + H2O = GDP + diphosphate + H(+) [RHEA:14253]

Pathway: ppGpp biosynthesis (purine metabolism) in Shewanella piezotolerans WP3.
